Organism: Zea mays CML322
Source: MaizeGDB_E2P2_CML322 E2P2 pathway table (computationally predicted pathway/genome database)
The source copy stores no step order; order and directions below are inferred from shared metabolites.

Reaction steps:
1. 2 H2O + UTP => 2 H+ + 2 phosphate + UMP (EC 3.6.1.5)
   enzyme: apyrase, encoded by Zm00025ab016690, Zm00025ab024580, Zm00025ab042830, Zm00025ab082090, Zm00025ab094890, Zm00025ab115100, Zm00025ab116210, Zm00025ab133940, Zm00025ab174310, Zm00025ab188940, Zm00025ab203250, Zm00025ab245980, Zm00025ab250850, Zm00025ab301150, Zm00025ab343250, Zm00025ab407130, Zm00025ab421270, Zm00025ab431350
2. UMP + H2O => uridine + phosphate (EC 3.1.3.5)
   enzyme: 5'-nucleotidase, encoded by Zm00025ab060870, Zm00025ab160990, Zm00025ab226810, Zm00025ab313720, Zm00025ab325370, Zm00025ab346290, Zm00025ab375180
3. ATP + UTP + L-glutamine + H2O => 2 H+ + ADP + phosphate + CTP + L-glutamate (EC 6.3.4.2)
   enzyme: CTP synthase (glutamine hydrolyzing), encoded by Zm00025ab141980, Zm00025ab163930, Zm00025ab168110, Zm00025ab307580, Zm00025ab356960, Zm00025ab372050, Zm00025ab373210
4. CMP + H2O => cytidine + phosphate (EC 3.1.3.91, 3.1.3.5)
   enzyme: 7-methylguanosine nucleotidase, encoded by Zm00025ab226810

Genes (32): Zm00025ab016690, Zm00025ab024580, Zm00025ab042830, Zm00025ab082090, Zm00025ab094890, Zm00025ab115100, Zm00025ab116210, Zm00025ab133940, Zm00025ab174310, Zm00025ab188940, Zm00025ab203250, Zm00025ab245980, Zm00025ab250850, Zm00025ab301150, Zm00025ab343250, Zm00025ab407130, Zm00025ab421270, Zm00025ab431350, Zm00025ab060870, Zm00025ab160990, Zm00025ab226810, Zm00025ab313720, Zm00025ab325370, Zm00025ab346290, Zm00025ab375180, Zm00025ab141980, Zm00025ab163930, Zm00025ab168110, Zm00025ab307580, Zm00025ab356960, Zm00025ab372050, Zm00025ab373210

This is the pathway UTP and CTP dephosphorylation I

Identifier: PWY-7185
Synonyms: pyrimidine nucleotides dephosphorylation
Pathway class: UTP and CTP Dephosphorylation
Linked pathways: UTP -> superpathway of pyrimidine ribonucleotides de novo biosynthesis
Evidence in the reference record: computational

Summary (from the reference record of this pathway):
General Background The de novo pathway of pyrimidine nucleotide synthesis produces only the uridine ribonucleotide UMP. All other ribo- and deoxyribonucleotides have to be derived from that nucleotide. Neither UMP nor UDP can be directly converted to CMP or CDP, respectively. The only uridine-based nucleotide that can be converted to a cytidine-based nucleotide is the triphosphate form UTP. Thus the conversion of uridine-based nucleotides to cytidine-based nucleotides involves the phosphorylation of the de novo-synthesized UMP to UTP and its conversion to CTP (see UTP and CTP de novo biosynthesis). Since the mono- and diphosphate forms are essential for protein and lipid glycosylation reactions (for example, in compounds such as CDP-glycerol and CMP-3-deoxy-β-D-manno-octulosonate), nucleotide triphosphates need to be dephosphorylated to the mono- and diphosphate forms. There are many enzymes that catalyze phosphorylation, dephosphorylation, and amination of pyrimidine nucleotides, and these enzymes are often restricted to specific taxonomic groups. Thus, several pathway variants exist in MetaCyc to describe these transformations. About This Pathway This pathway is predicted to occur only in eukaryotes and thermophilic bacteria and archaea, since one of its key enzymes, EC 3.6.1.15, nucleoside-triphosphatase, is not present in mesophilic bacteria (note that in this pathway display, the reactions of this enzyme are actually labeled as [EC 3.6.1.5]). This enzyme removes the terminal phosphate group from nucleoside triphosphates, generating the corresponding diphophates. Even though the enzymes EC 6.3.4.2, CTP synthase (glutamine hydrolysing), CTP synthase, and EC 3.1.3.5, 5′-nucleotidase, 5′-nucleotidase, have not been studied in plants at this time, they are predicted to function in them [PMID 16669783].
